Organism: Glycine max
Source: MapMan bin assignment (MapMan store resource 533)

Common symbiotic signalling pathway (65):
ERN, glyma.03g017300, glyma.04g180300, glyma.12g174500, glyma.13g227100, glyma.u022900, LOC100527497, LOC100776142, LOC100778044, LOC100779862, LOC100779907, LOC100780887, LOC100780901, LOC100782232, LOC100782300, LOC100782444, LOC100782886, LOC100785135, LOC100785453, LOC100785821, LOC100786118, LOC100786711, LOC100787950, LOC100787974, LOC100790398,
LOC100790922, LOC100791718, LOC100792100, LOC100792432, LOC100793770, LOC100793940, LOC100796074, LOC100796159, LOC100797708, LOC100798024, LOC100799444, LOC100800716, LOC100800907, LOC100801199, LOC100802316, LOC100802872, LOC100803832, LOC100804426, LOC100806077, LOC100807374, LOC100808867, LOC100810818, LOC100811742, LOC100812210, LOC100812527,
LOC100813541, LOC100816317, LOC100818534, LOC102661478, LOC732613, LOC732614, LOC732616, LYK4, NFR5A, NFR5B, NINA, NSP1, NSP2, SYMRK-ALPHA, SYMRK-BETA

Arbuscule branching (15):
- glyma.02g012000
- glyma.10g012500
- glyma.16g053000
- LOC100779867 (AP2/EREBP transcription factor)
- LOC100791952 (DELLA protein RGL1)
- LOC100792612 (AP2-like ethylene-responsive transcription factor At1g16060)
- LOC100798483 (AP2-like ethylene-responsive transcription factor At1g16060)
- LOC100798926 (DELLA protein RGL1)
- LOC100799621 (AP2-like ethylene-responsive transcription factor At1g79700)
- LOC100805039 (GRAS family protein RAM1)
- LOC100813548 (GRAS family protein RAD1)
- LOC100814931 (GRAS family protein RAD1)
- LOC100815959 (GRAS family protein RAD1)
- LOC100818523 (DELLA protein RGL2)
- LOC106797224 (uncharacterized LOC106797224)

Lipid biosynthesis (4):
- LOC100799204 (palmitoyl-acyl carrier protein thioesterase, chloroplastic)
- LOC100802716 (glycerol-3-phosphate acyltransferase RAM2)
- LOC100818183 (palmitoyl-acyl carrier protein thioesterase, chloroplastic)
- LOC100818246 (glycerol-3-phosphate acyltransferase RAM2)

Solute transport (9):
- LOC100819497 (ABC transporter G family member STR)
- LOC100816700 (ABC transporter B family member 19)
- LOC100790313 (ABC transporter G family member STR)
- PHT1-13 (inorganic phosphate transporter 1-13)
- LOC100788127 (putative multidrug resistance protein)
- LOC100804809 (ABC transporter G family member STR2)
- LOC100778955 (ABC transporter G family member STR2)
- PHT1-12 (inorganic phosphate transporter 1-12)
- LOC100789562 (putative multidrug resistance protein)

MapMan bin: External stimuli response > symbiont
Identifier: 26.10
Parent bin: External stimuli response
Child terms with annotated genes: External stimuli response > symbiont > common symbiotic signalling pathway (CSSP) (65); External stimuli response > symbiont > arbuscule branching (15); External stimuli response > symbiont > lipid biosynthesis (4); External stimuli response > symbiont > solute transport (9)
